Bacterial secretion system - Enterococcus mundtii
KEGG pathway emu03070
Organism: Enterococcus mundtii (Prokaryotes > Bacteria > Bacilli > Enterococcus)
The steps and any description are KEGG's general ones. This genome's genes are matched to them by orthology.
Class: Environmental Information Processing > Membrane transport

Gram-negative bacteria secrete a wide range of proteins whose functions include biogenesis of organelles, such as pilli and flagella, nutrient acquisition, virulence, and efflux of drugs and other toxins. Six distinct secretion systems have been shown to mediate protein export through the inner and outer membranes of Gram-negative bacteria. These pathways are highly conserved throughout the Gram-negative bacterial species. In Gram-positive bacteria, secreted proteins are commonly translocated across the single membrane by the Sec pathway or the two-arginine (Tat) pathway.

## Genes
- secE (EMQU_2549): sec family Type I general secretory pathway preprotein translocase subunit SecE [K03073]
- EMQU_1997: preprotein translocase subunit SecG [K03075]
- secY (EMQU_0105): preprotein translocase subunit SecY [K03076]
- EMQU_0223: preprotein translocase subunit YajC [K03210]
- EMQU_1911: inner membrane protein translocase component YidC [K03217]
- spoIIIJ (EMQU_2898): stage III sporulation protein J precursor [K03217]
- EMQU_1968: preprotein translocase subunit SecA [K03070; EC 7.4.2.8]
- ftsY (EMQU_0137): signal recognition particle-docking protein FtsY [K03110]
- EMQU_1874: signal recognition particle protein [K03106; EC 3.6.5.4]
- EMQU_2854: conjugal transfer protein [K03205; EC 7.4.2.8]
- EMQU_1288: conjugal transfer protein [K03205; EC 7.4.2.8]
- EMQU_2946: traG family protein [K03205; EC 7.4.2.8]
